Organism: Solanum tuberosum
Source: MapMan bin assignment (Mercator4 v7, UniTato)

Genes assigned to this bin (4):
Soltu.DM.01G046450, Soltu.DM.03G004300, Soltu.DM.05G008420, Soltu.DM.03G004310

MapMan bin: Protein biosynthesis > ribosome biogenesis > rRNA maturation > rRNA methylation > RlmN-type rRNA methyltransferase
Identifier: 17.1.1.10.20
Parent bin: Protein biosynthesis > ribosome biogenesis > rRNA maturation > rRNA methylation
